Organism: Arabidopsis thaliana
Source: MapMan bin assignment (MapMan store resource 532)

Genes assigned to this bin (1):
- LYM2 (lysm domain GPI-anchored protein 2 precursor)

MapMan bin: External stimuli response > pathogen > pattern-triggered immunity (PTI) network > fungal elicitor response > chitin receptor protein kinase (CEBiP)
Identifier: 26.9.1.2.2
Parent bin: External stimuli response > pathogen > pattern-triggered immunity (PTI) network > fungal elicitor response
